Organism: Medicago truncatula
Source: MapMan bin assignment (PLAZA 5.0)

Genes assigned to this bin (1):
- Medtr7g112700

MapMan bin: Cytoskeleton organisation > microfilament network > actin polymerisation > actin capping protein heterodimer > component alpha
Identifier: 20.2.2.7.1
Parent bin: Cytoskeleton organisation > microfilament network > actin polymerisation > actin capping protein heterodimer
